Viral life cycle - HIV-1 - Vibrio vulnificus 93U204
KEGG pathway vvl03250
Organism: Vibrio vulnificus 93U204 (Prokaryotes > Bacteria > other Gammaproteobacteria > Vibrio)
Projected from a reference pathway through KEGG orthologs, so not all of it need apply to this organism.
Class: Genetic Information Processing > Information processing in viruses

## Genes
  VV93_v1c23120: peptidyl-prolyl cis-trans isomerase [K03767; EC 5.2.1.8]
